Beta-alanine biosynthesis in Pediculus humanus corporis

Class: Amino-acid biosynthesis. Proteins placed by automatic annotation (unreviewed entries).

Member: dihydropyrimidine dehydrogenase (NADP(+)) (EC 1.3.1.2). Genes: 8234591 (E0VSW7)
  5,6-dihydrouracil + NADP(+) = uracil + NADPH + H(+) [RHEA:18093]
